LPS O-antigen biosynthesis in Marinobacter fuscus

Class: Bacterial outer membrane biogenesis. Proteins placed by automatic annotation (unreviewed entries).

Member: dTDP-4-dehydrorhamnose reductase (EC 1.1.1.133). Genes: C7H09_06360 (A0A2T1KLQ3), rfbD (C7H09_00205, A0A2T1KX10)
  dTDP-beta-L-rhamnose + NADP(+) = dTDP-4-dehydro-beta-L-rhamnose + NADPH + H(+) [RHEA:21796]
